Organism: Zea mays B73
Source: MaizeGDB_E2P2_B73 E2P2 pathway table (computationally predicted pathway/genome database)
The source copy stores no step order; order and directions below are inferred from shared metabolites.

Reaction steps:
1. ATP + 5-(2-hydroxyethyl)-4-methylthiazole => H+ + ADP + 4-methyl-5-(2-phosphooxyethyl)thiazole (EC 2.7.1.50)
   enzyme: hydroxyethylthiazole kinase, encoded by Zm00001eb341310
2. 4-methyl-5-(2-phosphooxyethyl)thiazole + 4-amino-2-methyl-5-(diphosphooxymethyl)pyrimidine + H+ => thiamine phosphate + diphosphate (EC 2.5.1.3)
   enzyme: thiamine phosphate synthase, encoded by Zm00001eb138710, Zm00001eb234660, Zm00001eb264810, Zm00001eb387340

Genes (5): Zm00001eb341310, Zm00001eb138710, Zm00001eb234660, Zm00001eb264810, Zm00001eb387340

The pathway described above is: thiamine salvage II

Identifier: PWY-6897
Synonyms: thiamin salvage II
Pathway class: Thiamine Diphosphate Salvage
Evidence in the reference record: computational
